Organism: Sphaerotilus hippei. Proteins placed by automatic annotation (unreviewed entries).

Sub-pathway: AMP from ADP
Step 1 of 1: adenylate kinase (EC 2.7.4.3). Genes: adk (C7444_111110, A0A318H6K0)
  AMP + ATP = 2 ADP [RHEA:12973]

Pathway: AMP biosynthesis via salvage pathway (purine metabolism) in Sphaerotilus hippei.
